Pyruvate metabolism in Amphritea japonica ATCC BAA 1530 JAMM 1866
Subsystem of EMBL GEMs Amphritea japonica ATCC BAA 1530 JAMM 1866, a genome-scale metabolic model of Amphritea japonica ATCC BAA 1530 JAMM 1866. It holds 11 reactions and 14 genes.
The model file names no subsystems; reactions are grouped by the subsystem or pathway that their identifiers have in BiGG, VMH, KEGG or MetaCyc, so a group may be only a fragment of its pathway.

reaction | equation | compartment | EC | gene rule | PMID
Acetate kinase | Acetate + ATP ⇌ Acetyl phosphate + ADP | cytosol | 2.7.2.15 | WP_019623244.1 | -
Phosphotransacetylase | Acetyl-CoA + Phosphate ⇌ Acetyl phosphate + CoA | cytosol | 2.3.1.8 | WP_019620471.1 | -
Acetyl-CoA synthetase | Acetate + ATP + CoA → Acetyl-CoA + AMP + Diphosphate | cytosol | 6.2.1.1 | WP_019622986.1 | -
Acetaldehyde dehydrogenase (acetylating) | Acetaldehyde + CoA + NAD+ ⇌ Acetyl-CoA + H+ + NADH | cytosol | 1.2.1.10 | WP_019620078.1 or WP_019623063.1 | -
(S)-Malate:(acceptor) oxidoreductase | FAD + L-Malate → FADH2 + Oxaloacetate | cytosol | 1.1.5.4 | WP_019620625.1 | -
Oxaloacetate decarboxylase | H+ + Oxaloacetate → CO2 + Pyruvate | cytosol | 4.1.1.3 | WP_019623014.1 and WP_019623015.1 and WP_019623016.1 | -
D-lactate dehydrogenase | D-Lactate + NAD+ ⇌ H+ + NADH + Pyruvate | cytosol | 1.1.1.28 | WP_019620080.1 | -
Pyruvate flavodoxin oxidoreductase | CoA + H+ + Pyruvate + Flavodoxin (oxidized) - obsolete → Acetyl-CoA + CO2 + Flavodoxin (reduced) - obsolete | cytosol | 1.2.7.-, 1.2.7.1 | WP_019622367.1 and WP_019622671.1 | -
Pyruvate synthase | CoA + 2 Flavodoxin semi oxidized + Pyruvate → Acetyl-CoA + CO2 + 2 Flavodoxin reduced + H+ | cytosol | - | WP_019622367.1 or (WP_019622367.1 and WP_019622671.1) | -
Alcohol dehydrogenase  reverse rxn  acetaldehyde   ethanol | Acetaldehyde + H+ + NADH → Ethanol + NAD+ | cytosol | 1.1.1.71 | WP_019620188.1 | -
Alcohol dehydrogenase (ethanol) | Ethanol + NAD+ ⇌ Acetaldehyde + H+ + NADH | cytosol | 1.1.1.71 | WP_019620188.1 or WP_019623081.1 | -